AGORA2 Prevotella multisaccharivorax DSM 17128: Phenylalanine metabolism
Organism: Prevotella multisaccharivorax DSM 17128
10 reactions and 11 genes.
Reactions are grouped by the subsystem they have in other AGORA2 strains.

- D-Erythrose 4-phosphate + Water + Phosphoenolpyruvate => 2-Dehydro-3-deoxy-D-arabino-heptonate 7-phosphate + hydrogenphosphate in the cytoplasm. 3-deoxy-D-arabino-heptulosonate 7-phosphate synthetase (EC 4.1.2.15), encoded by unknown genes and PREMU_RS13270.
- 2-Dehydro-3-deoxy-D-arabino-heptonate 7-phosphate => 3-Dehydroquinate + hydrogenphosphate in the cytoplasm. 3-dehydroquinate synthase (EC 4.2.3.4), encoded by PREMU_RS05395.
- 3-Dehydroquinate => 3-Dehydroshikimate + Water in the cytoplasm. 3-dehydroquinate dehydratase, irreversible (EC 4.2.1.10), encoded by PREMU_RS10920.
- 3-Dehydroshikimate + proton + Nicotinamide adenine dinucleotide phosphate - reduced <=> Nicotinamide adenine dinucleotide phosphate + Shikimate in the cytoplasm. shikimate dehydrogenase (EC 1.1.1.25), encoded by PREMU_RS05310.
- ATP + Shikimate => ADP + proton + Shikimate 5-phosphate in the cytoplasm. shikimate kinase (EC 2.7.1.71), encoded by PREMU_RS02220.
- Phosphoenolpyruvate + Shikimate 5-phosphate <=> 5-O-(1-Carboxyvinyl)-3-phosphoshikimate + hydrogenphosphate in the cytoplasm. 3-phosphoshikimate 1-carboxyvinyltransferase (EC 2.5.1.19), encoded by PREMU_RS05510.
- 5-O-(1-Carboxyvinyl)-3-phosphoshikimate => chorismate + hydrogenphosphate in the cytoplasm. chorismate synthase (EC 4.2.3.5), encoded by PREMU_RS05255.
- L-Arogenate + Oxaloacetate <=> L-aspartate + Prephenate in the cytoplasm. L-arogenate:2-oxoglutarate aminotransferase (EC 2.6.1.57), encoded by PREMU_RS13275 or PREMU_RS02685.
- proton + Prephenate => Carbon dioxide + Water + keto-phenylpyruvate in the cytoplasm. prephenate dehydratase (EC 4.2.1.51), encoded by PREMU_RS13280.
- 2-Oxoglutarate + L-phenylalanine <=> L-glutamate + keto-phenylpyruvate in the cytoplasm. Phenylalanine Transaminase (EC 2.6.1.1, 2.6.1.42, 2.6.1.5, 2.6.1.57, 2.6.1.58, 2.6.1.9), encoded by PREMU_RS13275 or (PREMU_RS09610 and PREMU_RS02685).